Organism: Gossypium australe. Proteins placed by automatic annotation (unreviewed entries).

Sub-pathway: (R)-pantoate from 3-methyl-2-oxobutanoate
Step 1 of 2: 3-methyl-2-oxobutanoate hydroxymethyltransferase (EC 2.1.2.11). Genes: EPI10_015164 (A0A5B6VJB1), panB (EPI10_017372, A0A5B6VRY5)
  (6R)-5,10-methylene-5,6,7,8-tetrahydrofolate + 3-methyl-2-oxobutanoate + H2O = 2-dehydropantoate + (6S)-5,6,7,8-tetrahydrofolate [RHEA:11824]

Sub-pathway: (R)-pantothenate from (R)-pantoate and beta-alanine
Step 1 of 1: pantoate--beta-alanine ligase (AMP-forming) (EC 6.3.2.1). Genes: EPI10_013250 (A0A5B6URG0)
  (R)-pantoate + beta-alanine + ATP = (R)-pantothenate + AMP + diphosphate + H(+) [RHEA:10912]

Pathway: (R)-pantothenate biosynthesis (cofactor biosynthesis) in Gossypium australe.
